Organism: Macaca mulatta

Receptors in cell-cell communication lists:
- LAG3: listed by ConnectomeDB2025; inferred from the human pair; PMID 30580966

Ligand: FGL1